Carbohydrate metabolism > mannose metabolism
Dioscorea dumetorum, MapMan bin assignment (PLAZA 5.0)

Identifier: 3.6
Parent bin: Carbohydrate metabolism
Child terms with annotated genes: Carbohydrate metabolism > mannose metabolism > phosphomannose isomerase (PMI) (2); Carbohydrate metabolism > mannose metabolism > phosphomannomutase (3); Carbohydrate metabolism > mannose metabolism > aldose 6-phosphate reductase (2); Carbohydrate metabolism > mannose metabolism > phosphosugar phosphatase (2)

Carbohydrate metabolism > mannose metabolism > phosphomannose isomerase (PMI) (2):
- DDU556G1135
- DDU512G0391

Carbohydrate metabolism > mannose metabolism > phosphomannomutase (3):
- DDU512G0046
- DDU286G0026
- DDU407G0654

Carbohydrate metabolism > mannose metabolism > aldose 6-phosphate reductase (2):
DDU637G0045, DDU819G0018

Carbohydrate metabolism > mannose metabolism > phosphosugar phosphatase (2):
- DDU618G0002
- DDU643G0152
